Pathway: Phosphotransferase system (PTS) - Listeria ivanovii subsp. ivanovii PAM 55
KEGG pathway liv02060
Organism: Listeria ivanovii subsp. ivanovii PAM 55 (Prokaryotes > Bacteria > Bacilli > Listeria)
Genes are placed on KEGG's reference pathway by orthology. The organism may not use every step.
Class: Environmental Information Processing > Membrane transport

The phosphoenolpyruvate (PEP)-dependent phosphotransferase system (PTS) is a major mechanism used by bacteria for uptake of carbohydrates, particularly hexoses, hexitols, and disaccharides, where the source of energy is from PEP. The PTS consists of two general components, enzyme I (EI) and histidine phosphocarrier protein (HPr), and of membrane-bound sugar specific permeases (enzymes II). Each enzyme II (EII) complex consists of one or two hydrophobic integral membrane domains (domains C and D) and two hydrophilic domains (domains A and B). EII complexes may exist as distinct proteins or as a single multidomain protein. The PTS catalyzes the uptake of carbohydrates and their conversion into their respective phosphoesters during transport. There are four successive phosphoryl transfers in the PTS. Initial autophosphorylation of EI, using PEP as a substrate, is followed by transfer of the phosphoryl group from EI to HPr. EIIA catalyzes the self-phosphoryl transfer from HPr after which the phosphoryl group is transferred to histidine or cysteine residues of EIIB. The sugar is transported through the membrane-bound EIIC and is phosphorylated by the appropriate sugar-specific EIIB.

Interactions and regulation (reference wiring, genes placed by orthology)
  Key: -> activation, -| inhibition, => induced expression, =| repressed expression, --- binding, -+- dissociation, ..> indirect effect, -/- lost interaction, ... state change.
  ptsI -> ptsH (phosphorylation)
  ptsH -> LIV_0962 [crr]/LIV_1059 [crr]; LIV_0076 [nagE]; LIV_0019 [bglF] group (LIV_0019 [bglF], LIV_0093 [bglF], LIV_0273 [bglF], LIV_0677 [bglF], LIV_0980 [bglF]); the complex of LIV_1208 [treB] + LIV_0962 [crr]/LIV_1059 [crr]; LIV_0816 [lacF]; the complex of LIV_0032 [celB] group (LIV_0032 [celB], LIV_0302 [celB], LIV_0742 [celB], LIV_0818 [celB], LIV_0843 [celB], LIV_0857 [celB], LIV_1573 [celB], LIV_1633 [celB], LIV_2604 [celB], LIV_2652 [celB], LIV_2662 [celB], LIV_2715 [celB]) + LIV_0303 [celA] group (LIV_0303 [celA], LIV_0817 [celA], LIV_0856 [celA], LIV_1036 [celA], LIV_1572 [celA], LIV_1696 [celA], LIV_2284 [celA], LIV_2603 [celA], LIV_2653 [celA], LIV_2714 [celA]) + LIV_0858 [celC] group (LIV_0858 [celC], LIV_1570 [celC], LIV_1695 [celC], LIV_2244 [celC], LIV_2605 [celC], LIV_2648 [celC], LIV_2717 [celC]); the complex of LIV_0089 [manZ]/LIV_0213 [manZ]/LIV_0715 [manZ] + LIV_0088 [manY]/LIV_0212 [manY]/LIV_0716 [manY] + LIV_0214 [manXa] group (LIV_0214 [manXa], LIV_0718 [manXa], LIV_1978 [manXa], LIV_0087 [manX]); the complex of LIV_0469 [srlE] + LIV_0468 [srlB] + LIV_0470 [srlA]; the complex of LIV_0412 [gatB]/LIV_2084 [gatB]/LIV_2586 [gatB] + LIV_0413 [gatC]/LIV_2083 [gatC]/LIV_2585 [gatC] + LIV_0408 [gatA]/LIV_2085 [gatA]/LIV_2587 [gatA]; the complex of LIV_2560 [ulaA] + LIV_2562 [ulaC] + LIV_2561 [ulaB]; the complex of LIV_1981 [gfrD] + LIV_1982 [gfrC] + LIV_1983 [gfrB]; LIV_0559 [ptsG] (phosphorylation)
  LIV_0962 [crr]/LIV_1059 [crr] is linked to D-Glucose 6-phosphate (relation type not given)
  The complex of LIV_0089 [manZ]/LIV_0213 [manZ]/LIV_0715 [manZ] + LIV_0088 [manY]/LIV_0212 [manY]/LIV_0716 [manY] + LIV_0214 [manXa] group is linked to D-Mannose 6-phosphate (relation type not given)
  LIV_0559 [ptsG] is linked to D-Glucose 6-phosphate (relation type not given)
  LIV_0076 [nagE] is linked to N-Acetyl-D-glucosamine 6-phosphate (relation type not given)
  LIV_0962 [crr]/LIV_1059 [crr] is linked to Maltose 6'-phosphate/D-Glucose 6-phosphate (relation type not given)
  The complex of LIV_1981 [gfrD] + LIV_1982 [gfrC] + LIV_1983 [gfrB] is linked to Fructoselysine 6-phosphate/Glucoselysine-6-phosphate (relation type not given)
  LIV_0019 [bglF] group is linked to Arbutin 6-phosphate/Salicin 6-phosphate (relation type not given)
  LIV_0962 [crr]/LIV_1059 [crr] is linked to Arbutin 6-phosphate/Salicin 6-phosphate/6-Phospho-beta-D-glucosyl-(1,4)-D-glucose (relation type not given)
  LIV_0962 [crr]/LIV_1059 [crr] is linked to N-Acetylmuramic acid 6-phosphate (relation type not given)
  The complex of LIV_1208 [treB] + LIV_0962 [crr]/LIV_1059 [crr] is linked to alpha,alpha'-Trehalose 6-phosphate (relation type not given)
  The complex of LIV_0412 [gatB]/LIV_2084 [gatB]/LIV_2586 [gatB] + LIV_0413 [gatC]/LIV_2083 [gatC]/LIV_2585 [gatC] + LIV_0408 [gatA]/LIV_2085 [gatA]/LIV_2587 [gatA] is linked to Galactitol 1-phosphate (relation type not given)
  The complex of LIV_0469 [srlE] + LIV_0468 [srlB] + LIV_0470 [srlA] is linked to Sorbitol 6-phosphate (relation type not given)
  LIV_0816 [lacF] is linked to Lactose 6'-phosphate (relation type not given)
  The complex of LIV_2560 [ulaA] + LIV_2562 [ulaC] + LIV_2561 [ulaB] is linked to L-Ascorbate 6-phosphate (relation type not given)
  The complex of LIV_0032 [celB] group + LIV_0303 [celA] group + LIV_0858 [celC] group is linked to N,N'-Diacetylchitobiose 6'-phosphate/6-Phospho-beta-D-glucosyl-(1,4)-D-glucose (relation type not given)
  ptsH -> fruA group (fruA, LIV_0292 [fruA], LIV_2127 [fruA], LIV_2128 [fruAb], LIV_0291 [fruB], LIV_0577 [fruB], LIV_2129 [fruB]) (phosphorylation)
  D-Glucose is linked to LIV_0962 [crr]/LIV_1059 [crr] (relation type not given)
  D-Mannose is linked to the complex of LIV_0089 [manZ]/LIV_0213 [manZ]/LIV_0715 [manZ] + LIV_0088 [manY]/LIV_0212 [manY]/LIV_0716 [manY] + LIV_0214 [manXa] group (relation type not given)
  fruB/LIV_2082 [fruK] is linked to beta-D-Fructose 1,6-bisphosphate (relation type not given)
  N-Acetyl-D-glucosamine is linked to LIV_0076 [nagE] (relation type not given)
  Maltose/D-Glucose is linked to LIV_0962 [crr]/LIV_1059 [crr] (relation type not given)
  D-Glucose/D-Glucoside is linked to LIV_0559 [ptsG] (relation type not given)
  Fructoselysine/Glucoselysine is linked to the complex of LIV_1981 [gfrD] + LIV_1982 [gfrC] + LIV_1983 [gfrB] (relation type not given)
  Arbutin/Salicin is linked to LIV_0019 [bglF] group (relation type not given)
  Arbutin/Salicin/Cellobiose is linked to LIV_0962 [crr]/LIV_1059 [crr] (relation type not given)
  alpha,alpha-Trehalose is linked to the complex of LIV_1208 [treB] + LIV_0962 [crr]/LIV_1059 [crr] (relation type not given)
  N-Acetylmuramate is linked to LIV_0962 [crr]/LIV_1059 [crr] (relation type not given)
  D-Sorbitol is linked to the complex of LIV_0469 [srlE] + LIV_0468 [srlB] + LIV_0470 [srlA] (relation type not given)
  Galactitol is linked to the complex of LIV_0412 [gatB]/LIV_2084 [gatB]/LIV_2586 [gatB] + LIV_0413 [gatC]/LIV_2083 [gatC]/LIV_2585 [gatC] + LIV_0408 [gatA]/LIV_2085 [gatA]/LIV_2587 [gatA] (relation type not given)
  Lactose is linked to LIV_0816 [lacF] (relation type not given)
  Ascorbate is linked to the complex of LIV_2560 [ulaA] + LIV_2562 [ulaC] + LIV_2561 [ulaB] (relation type not given)
  Cellobiose/Chitobiose is linked to the complex of LIV_0032 [celB] group + LIV_0303 [celA] group + LIV_0858 [celC] group (relation type not given)

Genes
  ptsI (LIV_0948): Putative phosphotransferase system enzyme I [K08483; EC 2.7.3.9]
  ptsH (LIV_0947): Putative PTS phosphocarrier protein Hpr (histidine containing protein) [K02784]
  LIV_0559: Putative glucose-specific PTS system enzyme IIABC [K20118; EC 2.7.1.199]
  LIV_0962: Putative phosphotransferase system glucose-specific enzyme IIA [K02777; EC 2.7.1.-]
  LIV_1059: Putative sugar-specific PTS system enzyme IIA [K02777; EC 2.7.1.-]
  LIV_0076: Putative N-acetylglucosamine-specific PTS system enzyme IIC [K02804; EC 2.7.1.193]
  LIV_0019: Putative PTS system, beta-glucosides specific enzyme IIABC [K02757; EC 2.7.1.-]
  LIV_0093: Putative beta-glucoside-specific PTS system enzyme IIBC [K02757; EC 2.7.1.-]
  LIV_0273: Putative beta-glucoside-specific PTS system enzyme IIABC [K02757; EC 2.7.1.-]
  LIV_0677: Putative beta-glucoside-specific PTS system enzyme IIABC [K02757; EC 2.7.1.-]
  LIV_0980: Putative phosphotransferase system (PTS) beta-glucoside-specific enzyme IIABC [K02757; EC 2.7.1.-]
  LIV_1056: Putative PTS system enzyme IIBC [K02750; EC 2.7.1.208, 2.7.1.-]
  LIV_1208: Putative PTS system trehalose specific enzyme IIBC [K02819; EC 2.7.1.201]
  LIV_0816: Putative PTS system enzyme IIA component [K02786; EC 2.7.1.207]
  LIV_0858: Putative phosphotransferase system enzyme IIA [K02759; EC 2.7.1.196, 2.7.1.205]
  LIV_1570: Putative cellobiose PTS enzyme IIA [K02759; EC 2.7.1.196, 2.7.1.205]
  LIV_1695: Putative phosphotransferase system (PTS) lichenan-specific enzyme IIA component [K02759; EC 2.7.1.196, 2.7.1.205]
  LIV_2244: Putative phosphotransferase system (PTS) beta-glucoside-specific enzyme IIA [K02759; EC 2.7.1.196, 2.7.1.205]
  LIV_2605: Putative cellobiose phosphotransferase enzyme IIA component [K02759; EC 2.7.1.196, 2.7.1.205]
  LIV_2648: Putative beta-glucosidase-specific PTS system enzyme IIA [K02759; EC 2.7.1.196, 2.7.1.205]
  LIV_2717: Putative PTS cellobiose-specific enzyme IIA [K02759; EC 2.7.1.196, 2.7.1.205]
  LIV_0303: Putative PTS betaglucoside-specific enzyme IIB component [K02760; EC 2.7.1.196, 2.7.1.205]
  LIV_0817: Putative PTS system, beta-glucoside enzyme IIB component [K02760; EC 2.7.1.196, 2.7.1.205]
  LIV_0856: Putative PTS system, IIB component [K02760; EC 2.7.1.196, 2.7.1.205]
  LIV_1036: Putative PTS system, cellobiose-specific IIB component (cel A) [K02760; EC 2.7.1.196, 2.7.1.205]
  LIV_1572: Putative PTS, cellobiose-specific IIB component [K02760; EC 2.7.1.196, 2.7.1.205]
  LIV_1696: Putative phosphotransferase system (PTS) lichenan-specific enzyme IIB component [K02760; EC 2.7.1.196, 2.7.1.205]
  LIV_2284: Putative phosphotransferase system (PTS) beta-glucoside-specific enzyme IIB component [K02760; EC 2.7.1.196, 2.7.1.205]
  LIV_2603: Putative cellobiose phosphotransferase enzyme IIB component [K02760; EC 2.7.1.196, 2.7.1.205]
  LIV_2653: Putative beta-glucoside-specific PTS system enzyme IIB [K02760; EC 2.7.1.196, 2.7.1.205]
  LIV_2714: Putative PTS cellobiose-specific enzyme IIB [K02760; EC 2.7.1.196, 2.7.1.205]
  LIV_0032: Putative PTS system, cellobiose-specific IIC component [K02761]
  LIV_0302: Putative PTS betaglucoside-specific enzyme IIC component [K02761]
  LIV_0742: Putative cellobiose-specific PTS enzyme IIC [K02761]
  LIV_0818: Putative PTS system, Lichenan-specific enzyme IIC component [K02761]
  LIV_0843: Putative PTS system, cellobiose-specific IIC component [K02761]
  LIV_0857: Putative phosphotransferase system enzyme IIC [K02761]
  LIV_1573: Putative cellobiose phosphotransferase system enzyme IIC [K02761]
  LIV_1633: Putative cellobiose-specific PTS system enzyme IIC [K02761]
  LIV_2604: Putative cellobiose phosphotransferase enzyme IIC component [K02761]
  LIV_2652: Putative beta-glucoside-specific PTS system enzyme IIC [K02761]
  LIV_2662: Putative PTS system, cellobiose-specific enzyme IIC [K02761]
  LIV_2715: Putative PTS cellobiose-specific enzyme IIC [K02761]
  LIV_0214: Putative mannose-specific PTS system enzyme IIA [K02793; EC 2.7.1.191]
  LIV_0718: Putative mannose-specific phosphotransferase system (PTS) component IIA [K02793; EC 2.7.1.191]
  LIV_1978: Putative PTS mannose-specific enzyme IIA component [K02793; EC 2.7.1.191]
  LIV_0087: Putative PTS system mannose-specific, IIAB component [K02794; EC 2.7.1.191]
  LIV_0088: Putative PTS system mannose-specific, IIC component [K02795]
  LIV_0212: Putative mannose-specific PTS system enzyme IIC [K02795]
  LIV_0716: Putative mannose-specific phosphotransferase system (PTS) component IIC [K02795]
  LIV_0089: Putative PTS system mannose-specific, IID component [K02796]
  LIV_0213: Putative mannose-specific PTS system enzyme IID [K02796]
  LIV_0715: Putative mannose-specific phosphotransferase system (PTS) component IID [K02796]
  LIV_1983: Putative PTS mannose-specific enzyme IIB component [K19507; EC 2.7.1.-]
  LIV_1982: Putative PTS mannose-specific enzyme IIC component [K19508]
  LIV_1981: Putative PTS mannose-specific enzyme IID component [K19509]
  LIV_0468: Putative PTS system, glucitol/sorbitol-specific enzyme IIA component [K02781; EC 2.7.1.198]
  LIV_0469: Putative PTS system, glucitol/sorbitol-specific enzyme IIBC component [K02782; EC 2.7.1.198]
  LIV_0470: Putative PTS system, glucitol/sorbitol-specific enzyme II CII component [K02783]
  LIV_0408: Putative PTS fructose-specific enzyme IIA component [K02773; EC 2.7.1.200]
  LIV_2085: Putative PTS system galactitol-specific enzyme IIA component [K02773; EC 2.7.1.200]
  LIV_2587: Putative PTS system galactitol-specific enzyme IIA component [K02773; EC 2.7.1.200]
  LIV_0412: Putative PTS system, Galactitol-specific IIB component [K02774; EC 2.7.1.200]
  LIV_2084: Putative PTS system galactitol-specific enzyme IIB component [K02774; EC 2.7.1.200]
  LIV_2586: Putative PTS system galactitol-specific enzyme IIB component [K02774; EC 2.7.1.200]
  LIV_0413: Putative PTS system, Galactitol-specific IIC component [K02775]
  LIV_2083: Putative PTS system galactitol-specific enzyme IIC component [K02775]
  LIV_2585: Putative PTS system galactitol-specific enzyme IIC component [K02775]
  LIV_2562: Putative mannitol-specific PTS enzyme IIA component [K02821; EC 2.7.1.194]
  LIV_2561: Hypothetical PTS enzyme IIB component [K02822; EC 2.7.1.194]
  LIV_2560: Hypothetical PTS enzyme IIC component [K03475]
  LIV_0292: Putative PTS system, fructose-specific enzyme IIBC component [K02770; EC 2.7.1.202]
  LIV_2127: Putative PTS system, fructose-specific enzyme IIC component [K02770; EC 2.7.1.202]
  fruA (LIV_2257): Putative phosphotransferase system (PTS) fructose-specific enzyme IIABC component [K02770; EC 2.7.1.202]
  LIV_2128: Putative PTS system, fructose-specific enzyme IIB component [K02769; EC 2.7.1.202]
  LIV_0291: Putative PTS system, enzyme IIA component [K02768; EC 2.7.1.202]
  LIV_0577: Putative PTS system, fructose-specific IIA component [K02768; EC 2.7.1.202]
  LIV_2129: Putative PTS system, fructose-specific enzyme IIA component [K02768; EC 2.7.1.202]
  LIV_2082: Putative 1-phosphofructokinase [K00882; EC 2.7.1.56]
  fruB (LIV_2258): Putative fructose-1-phosphate kinase [K00882; EC 2.7.1.56]
